Purine metabolism - Capnocytophaga leadbetteri
KEGG pathway clk00230
Organism: Capnocytophaga leadbetteri (Prokaryotes > Bacteria > Bacteroidota > Capnocytophaga)
The steps and any description are KEGG's general ones. This genome's genes are matched to them by orthology.
Class: Metabolism > Nucleotide metabolism

## De novo purine biosynthesis, PRPP + glutamine => IMP (module M00048, complete in this genome)
Step 1: 5-Phospho-alpha-D-ribose 1-diphosphate + L-Glutamine => 5-Phosphoribosylamine. 5-Phosphoribosylamine + Diphosphate + L-Glutamate <=> L-Glutamine + 5-Phospho-alpha-D-ribose 1-diphosphate + H2O (R01072, EC 2.4.2.14). Catalysed by amidophosphoribosyltransferase: CGC53_04775.
Step 2: 5-Phosphoribosylamine => 5'-Phosphoribosylglycinamide. ATP + 5-Phosphoribosylamine + Glycine <=> ADP + Orthophosphate + 5'-Phosphoribosylglycinamide (R04144, EC 6.3.4.13). Catalysed by phosphoribosylamine---glycine ligase: CGC53_05300.
Step 3: 5'-Phosphoribosylglycinamide => 5'-Phosphoribosyl-N-formylglycinamide. 10-Formyltetrahydrofolate + 5'-Phosphoribosylglycinamide <=> Tetrahydrofolate + 5'-Phosphoribosyl-N-formylglycinamide (R04325, EC 2.1.2.2). Catalysed by phosphoribosylglycinamide formyltransferase 1: purN (CGC53_06520).
Step 4: 5'-Phosphoribosyl-N-formylglycinamide => 2-(Formamido)-N1-(5'-phosphoribosyl)acetamidine. ATP + 5'-Phosphoribosyl-N-formylglycinamide + L-Glutamine + H2O <=> ADP + Orthophosphate + 2-(Formamido)-N1-(5'-phosphoribosyl)acetamidine + L-Glutamate (R04463, EC 6.3.5.3). Catalysed by phosphoribosylformylglycinamidine synthase: CGC53_07375.
Step 5: 2-(Formamido)-N1-(5'-phosphoribosyl)acetamidine => Aminoimidazole ribotide. ATP + 2-(Formamido)-N1-(5'-phosphoribosyl)acetamidine <=> ADP + Orthophosphate + Aminoimidazole ribotide (R04208, EC 6.3.3.1). Catalysed by phosphoribosylformylglycinamidine cyclo-ligase: CGC53_11100.
Step 6: Aminoimidazole ribotide => 5-Carboxyamino-1-(5-phospho-D-ribosyl)imidazole. ATP + Aminoimidazole ribotide + HCO3- <=> ADP + Orthophosphate + 5-Carboxyamino-1-(5-phospho-D-ribosyl)imidazole (R07404, EC 6.3.4.18). Catalysed by 5-(carboxyamino)imidazole ribonucleotide synthase: purK (CGC53_06890).
Step 7: 5-Carboxyamino-1-(5-phospho-D-ribosyl)imidazole <=> 1-(5-Phospho-D-ribosyl)-5-amino-4-imidazolecarboxylate (R07405, EC 5.4.99.18). Catalysed by 5-(carboxyamino)imidazole ribonucleotide mutase: purE (CGC53_10255).
Step 8: 1-(5-Phospho-D-ribosyl)-5-amino-4-imidazolecarboxylate <=> 1-(5'-Phosphoribosyl)-5-amino-4-(N-succinocarboxamide)-imidazole. ATP + 1-(5-Phospho-D-ribosyl)-5-amino-4-imidazolecarboxylate + L-Aspartate <=> ADP + Orthophosphate + 1-(5'-Phosphoribosyl)-5-amino-4-(N-succinocarboxamide)-imidazole (R04591, EC 6.3.2.6). Catalysed by phosphoribosylaminoimidazole-succinocarboxamide synthase: CGC53_08680.
Step 9: 1-(5'-Phosphoribosyl)-5-amino-4-(N-succinocarboxamide)-imidazole <=> 1-(5'-Phosphoribosyl)-5-amino-4-imidazolecarboxamide. 1-(5'-Phosphoribosyl)-5-amino-4-(N-succinocarboxamide)-imidazole <=> Fumarate + 1-(5'-Phosphoribosyl)-5-amino-4-imidazolecarboxamide (R04559, EC 4.3.2.2). Catalysed by adenylosuccinate lyase: CGC53_03925.
Step 10: 1-(5'-Phosphoribosyl)-5-amino-4-imidazolecarboxamide => 1-(5'-Phosphoribosyl)-5-formamido-4-imidazolecarboxamide. 10-Formyltetrahydrofolate + 1-(5'-Phosphoribosyl)-5-amino-4-imidazolecarboxamide <=> Tetrahydrofolate + 1-(5'-Phosphoribosyl)-5-formamido-4-imidazolecarboxamide (R04560, EC 2.1.2.3). Catalysed by phosphoribosylaminoimidazolecarboxamide formyltransferase / IMP cyclohydrolase: CGC53_01145.
Step 11: 1-(5'-Phosphoribosyl)-5-formamido-4-imidazolecarboxamide <=> IMP. IMP + H2O <=> 1-(5'-Phosphoribosyl)-5-formamido-4-imidazolecarboxamide (R01127, EC 3.5.4.10). Catalysed by phosphoribosylaminoimidazolecarboxamide formyltransferase / IMP cyclohydrolase: CGC53_01145.

## Guanine ribonucleotide biosynthesis, IMP => GDP,GTP (module M00050, partly present)
Step 1: IMP => Xanthosine 5'-phosphate. IMP + NAD+ + H2O <=> Xanthosine 5'-phosphate + NADH + H+ (R01130, EC 1.1.1.205). Catalysed by IMP dehydrogenase: CGC53_10300.
Step 2: Xanthosine 5'-phosphate => GMP. ATP + Xanthosine 5'-phosphate + Ammonia <=> AMP + Diphosphate + GMP (R01230, EC 6.3.5.2). Catalysed by GMP synthase (glutamine-hydrolysing): CGC53_10250. Alternatively: ATP + Xanthosine 5'-phosphate + L-Glutamine + H2O <=> AMP + Diphosphate + GMP + L-Glutamate (R01231, EC 6.3.5.2). Catalysed by GMP synthase (glutamine-hydrolysing): CGC53_10250.
Step 3: GMP <=> GDP. ATP + GMP <=> ADP + GDP (R00332, EC 2.7.4.8). Catalysed by guanylate kinase: CGC53_00040.
Step 4: GDP <=> GTP. Reaction R00330. No gene is listed for this step.

## Adenine ribonucleotide biosynthesis, IMP => ADP,ATP (module M00049, partly present)
Step 1: IMP => N6-(1,2-Dicarboxyethyl)-AMP. GTP + IMP + L-Aspartate <=> GDP + Orthophosphate + N6-(1,2-Dicarboxyethyl)-AMP (R01135, EC 6.3.4.4). Catalysed by adenylosuccinate synthase: CGC53_02805.
Step 2: N6-(1,2-Dicarboxyethyl)-AMP => AMP. N6-(1,2-Dicarboxyethyl)-AMP <=> Fumarate + AMP (R01083, EC 4.3.2.2). Catalysed by adenylosuccinate lyase: CGC53_03925.
Step 3: AMP <=> ADP. ATP + AMP <=> 2 ADP (R00127, EC 2.7.4.3). Catalysed by adenylate kinase: CGC53_05415.
Step 4: ADP <=> ATP. Reaction R00331. No gene is listed for this step.

## Guanine ribonucleotide degradation, GMP => Urate (module M00959, partly present)
Step 1: GMP => Guanosine. GMP + H2O <=> Guanosine + Orthophosphate (R01227, EC 3.1.3.5). Catalysed by 5'-nucleotidase: CGC53_00895; 5'/3'-nucleotidase: CGC53_01720.
Step 2: Guanosine <=> Guanine. Guanosine + Orthophosphate <=> Guanine + alpha-D-Ribose 1-phosphate (R02147, EC 2.4.2.1). Catalysed by purine-nucleoside phosphorylase: CGC53_00710.
Step 3: Guanine => Xanthine. Reaction R01676. No gene is listed for this step.
Step 4: Xanthine => Urate. Reaction R02103 or R02107. No gene is listed for this step.

## Further reactions
IMP => Inosine. IMP + H2O <=> Inosine + Orthophosphate (R01126, EC 3.1.3.5). Catalysed by 5'-nucleotidase: CGC53_00895; 5'/3'-nucleotidase: CGC53_01720.
AMP => Adenosine. AMP + H2O <=> Adenosine + Orthophosphate (R00183, EC 3.1.3.5). Catalysed by 5'-nucleotidase: CGC53_00895; 5'/3'-nucleotidase: CGC53_01720.
Inosine <=> Hypoxanthine. Inosine + Orthophosphate <=> Hypoxanthine + alpha-D-Ribose 1-phosphate (R01863, EC 2.4.2.1). Catalysed by purine-nucleoside phosphorylase: CGC53_00710.
5-Hydroxyisourate => 5-Hydroxy-2-oxo-4-ureido-2,5-dihydro-1H-imidazole-5-carboxylate. 5-Hydroxyisourate + H2O <=> 5-Hydroxy-2-oxo-4-ureido-2,5-dihydro-1H-imidazole-5-carboxylate (R06601, EC 3.5.2.17). Catalysed by 5-hydroxyisourate hydrolase: uraH (CGC53_02840).
D-Ribose 5-phosphate => 5-Phospho-alpha-D-ribose 1-diphosphate. ATP + D-Ribose 5-phosphate <=> AMP + 5-Phospho-alpha-D-ribose 1-diphosphate (R01049, EC 2.7.6.1). Catalysed by ribose-phosphate pyrophosphokinase: CGC53_01025.
1-(5'-Phosphoribosyl)-5-amino-4-imidazolecarboxamide <=> 5-Amino-4-imidazolecarboxyamide. 1-(5'-Phosphoribosyl)-5-amino-4-imidazolecarboxamide + Diphosphate <=> 5-Amino-4-imidazolecarboxyamide + 5-Phospho-alpha-D-ribose 1-diphosphate (R04378, EC 2.4.2.7). Catalysed by adenine phosphoribosyltransferase: CGC53_08535.
Adenine <=> Deoxyadenosine. Deoxyadenosine + Orthophosphate <=> Adenine + 2-Deoxy-D-ribose 1-phosphate (R02557, EC 2.4.2.1). Catalysed by purine-nucleoside phosphorylase: CGC53_00710.
Deoxyadenosine => dAMP. ATP + Deoxyadenosine <=> ADP + dAMP (R02089, EC 2.7.1.76). Catalysed by deoxyadenosine/deoxycytidine kinase: CGC53_02465.
dAMP <=> dADP. ATP + dAMP <=> ADP + dADP (R01547, EC 2.7.4.3). Catalysed by adenylate kinase: CGC53_05415.
dAMP <=> Deoxyadenosine. dAMP + H2O <=> Deoxyadenosine + Orthophosphate (R02088, EC 3.1.3.5). Catalysed by 5'-nucleotidase: CGC53_00895; 5'/3'-nucleotidase: CGC53_01720.
Deoxyinosine <=> Hypoxanthine. Deoxyinosine + Orthophosphate <=> Hypoxanthine + 2-Deoxy-D-ribose 1-phosphate (R02748, EC 2.4.2.1). Catalysed by purine-nucleoside phosphorylase: CGC53_00710.
AMP <=> Adenine. AMP + Diphosphate <=> Adenine + 5-Phospho-alpha-D-ribose 1-diphosphate (R00190, EC 2.4.2.7). Catalysed by adenine phosphoribosyltransferase: CGC53_08535.
Adenosine <=> Adenine. Adenosine + Orthophosphate <=> Adenine + alpha-D-Ribose 1-phosphate (R01561, EC 2.4.2.1). Catalysed by purine-nucleoside phosphorylase: CGC53_00710.
Xanthosine 5'-phosphate => Xanthosine. Xanthosine 5'-phosphate + H2O <=> Xanthosine + Orthophosphate (R02719, EC 3.1.3.5). Catalysed by 5'-nucleotidase: CGC53_00895; 5'/3'-nucleotidase: CGC53_01720.
Xanthosine <=> Xanthine. Xanthosine + Orthophosphate <=> Xanthine + alpha-D-Ribose 1-phosphate (R02297, EC 2.4.2.1). Catalysed by purine-nucleoside phosphorylase: CGC53_00710.
ADP => dADP. dADP + Thioredoxin disulfide + H2O <=> Thioredoxin + ADP (R02017, EC 1.17.4.1). Catalysed by ribonucleoside-diphosphate reductase alpha chain: CGC53_00080, CGC53_04555, CGC53_10955; ribonucleoside-diphosphate reductase beta chain: CGC53_00090, CGC53_04545, CGC53_04965.
ATP => 3',5'-Cyclic AMP. ATP <=> 3',5'-Cyclic AMP + Diphosphate (R00089, EC 4.6.1.1). Catalysed by adenylate cyclase: CGC53_03680.
ATP => dATP. ATP + Formate <=> dATP + CO2 + H2O (R11634, EC 1.1.98.6). Catalysed by ribonucleoside-triphosphate reductase (formate): nrdD (CGC53_05870).
GDP => dGDP. dGDP + Thioredoxin disulfide + H2O <=> GDP + Thioredoxin (R02019, EC 1.17.4.1). Catalysed by ribonucleoside-diphosphate reductase alpha chain: CGC53_00080, CGC53_04555, CGC53_10955; ribonucleoside-diphosphate reductase beta chain: CGC53_00090, CGC53_04545, CGC53_04965.
dGTP => dGMP. dGTP + H2O <=> dGMP + Diphosphate (R01855, EC 3.6.1.-). Catalysed by XTP/dITP diphosphohydrolase: CGC53_11150.
dGMP <=> Deoxyguanosine. dGMP + H2O <=> Deoxyguanosine + Orthophosphate (R01968, EC 3.1.3.5). Catalysed by 5'-nucleotidase: CGC53_00895; 5'/3'-nucleotidase: CGC53_01720.
dGMP <=> dGDP. ATP + dGMP <=> ADP + dGDP (R02090, EC 2.7.4.8). Catalysed by guanylate kinase: CGC53_00040.
N6-Succino-2-amino-2'-deoxyadenylate => dZMP. N6-Succino-2-amino-2'-deoxyadenylate <=> dZMP + Fumarate (R12851, EC 4.3.2.2). Catalysed by adenylosuccinate lyase: CGC53_03925.
dZMP => dZDP. dZMP + ATP <=> dZDP + ADP (R12852, EC 2.7.4.8). Catalysed by guanylate kinase: CGC53_00040.
Deoxyguanosine <=> Guanine. Deoxyguanosine + Orthophosphate <=> Guanine + 2-Deoxy-D-ribose 1-phosphate (R01969, EC 2.4.2.1). Catalysed by purine-nucleoside phosphorylase: CGC53_00710.
dGTP => Deoxyguanosine. dGTP + H2O <=> Deoxyguanosine + Triphosphate (R01856, EC 3.1.5.1). Catalysed by dGTPase: CGC53_08695.
GTP => Guanosine 3'-diphosphate 5'-triphosphate. ATP + GTP <=> AMP + Guanosine 3'-diphosphate 5'-triphosphate (R00429, EC 2.7.6.5). Catalysed by GTP diphosphokinase / guanosine-3',5'-bis(diphosphate) 3'-diphosphatase: CGC53_10325.
Guanosine 3'-diphosphate 5'-triphosphate <=> Guanosine 3',5'-bis(diphosphate). Guanosine 3'-diphosphate 5'-triphosphate + H2O <=> Guanosine 3',5'-bis(diphosphate) + Orthophosphate (R03409, EC 3.6.1.11, 3.6.1.40). Catalysed by exopolyphosphatase / guanosine-5'-triphosphate,3'-diphosphate pyrophosphatase: CGC53_11200.
Guanosine 3',5'-bis(diphosphate) <=> GDP. Guanosine 3',5'-bis(diphosphate) + H2O <=> GDP + Diphosphate (R00336, EC 3.1.7.2). Catalysed by GTP diphosphokinase / guanosine-3',5'-bis(diphosphate) 3'-diphosphatase: CGC53_10325.
GTP => 3',5'-Cyclic GMP. GTP <=> 3',5'-Cyclic GMP + Diphosphate (R00434, EC 4.6.1.1). Catalysed by adenylate cyclase: CGC53_03680.
GTP => dGTP. GTP + Formate <=> dGTP + CO2 + H2O (R11633, EC 1.1.98.6). Catalysed by ribonucleoside-triphosphate reductase (formate): nrdD.
ITP => IMP. ITP + H2O <=> IMP + Diphosphate (R00720, EC 3.6.1.66). Catalysed by XTP/dITP diphosphohydrolase: CGC53_11150.
alpha-D-Ribose 1-phosphate <=> D-Ribose 5-phosphate (R01057, EC 5.4.2.2). Catalysed by phosphoglucomutase: CGC53_09540.
XTP => Xanthosine 5'-phosphate. XTP + H2O <=> Xanthosine 5'-phosphate + Diphosphate (R02720, EC 3.6.1.66). Catalysed by XTP/dITP diphosphohydrolase: CGC53_11150.
dITP => 2'-Deoxyinosine 5'-phosphate. dITP + H2O <=> 2'-Deoxyinosine 5'-phosphate + Diphosphate (R03531, EC 3.6.1.66). Catalysed by XTP/dITP diphosphohydrolase: CGC53_11150.
3'-AMP => Adenosine. 3'-AMP + H2O <=> Adenosine + Orthophosphate (R01562, EC 3.1.3.6). Catalysed by 5'/3'-nucleotidase: CGC53_01720.
Guanosine 3'-phosphate => Guanosine. Guanosine 3'-phosphate + H2O <=> Guanosine + Orthophosphate (R02148, EC 3.1.3.6). Catalysed by 5'/3'-nucleotidase: CGC53_01720.
Sulfate => Adenylyl sulfate. ATP + Sulfate <=> Diphosphate + Adenylyl sulfate (R00529, EC 2.7.7.4). Catalysed by sulfate adenylyltransferase subunit 1: CGC53_08810; sulfate adenylyltransferase subunit 2: CGC53_06400.

## Compounds on the reference map, across all species
ATP; ADP; CO2; Ammonia; AMP; GDP; Glycine; DNA; GTP; RNA; Glyoxylate; 3'-Phosphoadenylyl sulfate; Adenosine 3',5'-bisphosphate; Sulfate; L-Glutamine; ITP; Urea; IDP; D-Ribose 5-phosphate; 5-Phospho-alpha-D-ribose 1-diphosphate; IMP; dATP; GMP; Adenine; Carbamoyl phosphate; dADP; Oxalate; Adenosine; Adenylyl sulfate; Guanine; Hypoxanthine; dGTP; HCO3-; Inosine; ADP-ribose; Deoxyguanosine; dAMP; dGDP; dGMP; Urate; Xanthine; Guanosine; Allantoate; Deoxyadenosine; 3',5'-Cyclic AMP; (S)-Ureidoglycolate; alpha-D-Ribose 1-phosphate; Xanthosine 5'-phosphate; XTP; Oxalureate; 3',5'-Cyclic GMP; Guanosine 3',5'-bis(diphosphate); P1,P4-Bis(5'-adenosyl)tetraphosphate; P1,P4-Bis(5'-guanosyl) tetraphosphate; dIDP; dITP; 3'-AMP; Oxamate; Xanthosine; (S)-Ureidoglycine; (R)(-)-Allantoin; (S)-Allantoin; 2',3'-Cyclic AMP; N-Formiminoglycine; 5-Phosphoribosylamine; Aminoimidazole ribotide; Adenosine tetraphosphate; Inosine 5'-tetraphosphate; N6-(1,2-Dicarboxyethyl)-AMP; 5'-Phosphoribosylglycinamide; 5-Amino-4-imidazolecarboxyamide; 5'-Phosphoribosyl-N-formylglycinamide; P1,P4-Bis(5'-xanthosyl) tetraphosphate; Guanosine 3'-diphosphate 5'-triphosphate; 2-(Formamido)-N1-(5'-phosphoribosyl)acetamidine; 1-(5'-Phosphoribosyl)-5-amino-4-imidazolecarboxamide; 1-(5'-Phosphoribosyl)-5-formamido-4-imidazolecarboxamide; 1-(5-Phospho-D-ribosyl)-5-amino-4-imidazolecarboxylate; 1-(5'-Phosphoribosyl)-5-amino-4-(N-succinocarboxamide)-imidazole; 5-Aminoimidazole; Deoxyinosine; Urate-3-ribonucleoside; 5-Ureido-4-imidazole carboxylate; 5-Amino-4-imidazole carboxylate; Acetyl adenylate; Guanosine 3'-phosphate; 2',3'-Cyclic GMP; Imidazolone; 2'-Deoxyinosine 5'-phosphate; P1,P3-Bis(5'-adenosyl) triphosphate; 5'-Benzoylphosphoadenosine; 5'-Butyrylphosphoinosine; 5-Hydroxyisourate; 5-Hydroxy-2-oxo-4-ureido-2,5-dihydro-1H-imidazole-5-carboxylate; 5-Carboxyamino-1-(5-phospho-D-ribosyl)imidazole; N6-Succino-2-amino-2'-deoxyadenylate; dZMP; dZDP; dZTP; 8-Hydroxyadenine; 2,8-Dihydroxyadenine

## Modules complete in this genome
De novo purine biosynthesis, PRPP + glutamine => IMP (M00048)
PRPP biosynthesis, ribose-5P => PRPP (M00005)

## Related pathways
Pentose phosphate pathway; Arginine biosynthesis; Alanine, aspartate and glutamate metabolism; Glycine, serine and threonine metabolism; Glyoxylate and dicarboxylate metabolism; Thiamine metabolism; Riboflavin metabolism; Folate biosynthesis
